Organism: Solanum tuberosum
Source: MapMan bin assignment (Mercator4 v7, UniTato)

*(PICI1) (3):
Soltu.DM.03G018360, Soltu.DM.02G021860, Soltu.DM.02G021880

2 (1):
Soltu.DM.09G017990

Subgroup 3 (7):
Soltu.DM.01G049150, Soltu.DM.03G031260, Soltu.DM.04G034980, Soltu.DM.06G024050, Soltu.DM.08G024210, Soltu.DM.12G005460, Soltu.DM.12G024740

MapMan bin: Protein homeostasis > ubiquitin-proteasome system > ubiquitin-fold protein deconjugation > UBQ deconjugation > PPPDE deubiquitinase activities
Identifier: 19.2.3.1.5
Parent bin: Protein homeostasis > ubiquitin-proteasome system > ubiquitin-fold protein deconjugation > UBQ deconjugation
Child terms with annotated genes: Protein homeostasis > ubiquitin-proteasome system > ubiquitin-fold protein deconjugation > UBQ deconjugation > PPPDE deubiquitinase activities > deubiquitinase *(PICI1) (3); 19 > 2 > 3 > 1 > 5 > 2 (1); Protein homeostasis > ubiquitin-proteasome system > ubiquitin-fold protein deconjugation > UBQ deconjugation > PPPDE deubiquitinase activities > deubiquitinase (7)
